L-proline biosynthesis in Empedobacter brevis NBRC 14943 = ATCC 43319

Class: Amino-acid biosynthesis. Proteins placed by automatic annotation (unreviewed entries).

Other members. Genes: rocD (EB1_01820, A0A511NC54)
